A KEGG organism pathway
Organism: Cryptococcus tetragattii (Eukaryotes > Fungi > Basidiomycetes > Tremellomycetes)
The steps and any description are KEGG's general ones. This genome's genes are matched to them by orthology.

## Reaction sequence 1
Step 1: L-Glutamine => Carbamoyl phosphate. 2 ATP + L-Glutamine + HCO3- + H2O <=> 2 ADP + Orthophosphate + L-Glutamate + Carbamoyl phosphate (R00575, EC 6.3.5.5). Catalysed by carbamoyl-phosphate synthase large subunit: I308_106149 (91993004); carbamoyl-phosphate synthase small subunit: I308_100291 (91987149); carbamoyl-phosphate synthase / aspartate carbamoyltransferase: I308_101117 (91987975).
Step 2: Carbamoyl phosphate => N-Carbamoyl-L-aspartate. Carbamoyl phosphate + L-Aspartate <=> Orthophosphate + N-Carbamoyl-L-aspartate (R01397, EC 2.1.3.2). Catalysed by carbamoyl-phosphate synthase / aspartate carbamoyltransferase: I308_101117.
Step 3: N-Carbamoyl-L-aspartate <=> (S)-Dihydroorotate. (S)-Dihydroorotate + H2O <=> N-Carbamoyl-L-aspartate (R01993, EC 3.5.2.3). Catalysed by dihydroorotase: I308_100995 (91987853).
Step 4: (S)-Dihydroorotate <=> Orotate. (S)-Dihydroorotate + Quinone <=> Orotate + Hydroquinone (R01868, EC 1.3.5.2). Catalysed by dihydroorotate dehydrogenase: I308_102096 (91988954).
Step 5: Orotate + 5-Phospho-alpha-D-ribose 1-diphosphate <=> Orotidine 5'-phosphate. Orotidine 5'-phosphate + Diphosphate <=> Orotate + 5-Phospho-alpha-D-ribose 1-diphosphate (R01870, EC 2.4.2.10). Catalysed by orotate phosphoribosyltransferase: I308_104117 (91990973).
Step 6: Orotidine 5'-phosphate => UMP. Orotidine 5'-phosphate <=> UMP + CO2 (R00965, EC 4.1.1.23). Catalysed by orotidine-5'-phosphate decarboxylase: I308_100026 (91986884).

## Reaction sequence 2
Step 1: UDP => dUDP. dUDP + Thioredoxin disulfide + H2O <=> Thioredoxin + UDP (R02018, EC 1.17.4.1). Catalysed by ribonucleoside-diphosphate reductase subunit M1: I308_103191 (91990047); ribonucleoside-diphosphate reductase subunit M2: I308_105151 (91992007), I308_105259 (91992115).
Step 2: dUDP <=> dUTP. ATP + dUDP <=> ADP + dUTP (R02331, EC 2.7.4.6). Catalysed by nucleoside-diphosphate kinase: I308_100844 (91987702), I308_103256 (91990112).
Step 3: dUTP => dUMP. dUTP + H2O <=> dUMP + Diphosphate (R02100, EC 3.6.1.23). Catalysed by dUTP diphosphatase: I308_106120 (91992975).
Step 4: dUMP => dTMP. dUMP + 5,10-Methylenetetrahydrofolate <=> Dihydrofolate + dTMP (R02101, EC 2.1.1.45). Catalysed by thymidylate synthase: I308_100727 (91987585).
Step 5: dTMP => dTDP. ATP + dTMP <=> ADP + dTDP (R02094, EC 2.7.4.9). Catalysed by dTMP kinase: I308_102146 (91989004).
Step 6: dTDP <=> dTTP. ATP + dTDP <=> ADP + dTTP (R02093, EC 2.7.4.6). Catalysed by nucleoside-diphosphate kinase: I308_100844, I308_103256.

## Reaction sequence 3
Step 1: UMP <=> UDP. ATP + UMP <=> ADP + UDP (R00158, EC 2.7.4.14). Catalysed by UMP-CMP kinase: I308_103966 (91990822).
Step 2: UDP <=> UTP. ATP + UDP <=> ADP + UTP (R00156, EC 2.7.4.6). Catalysed by nucleoside-diphosphate kinase: I308_100844, I308_103256.
Step 3: UTP => CTP. ATP + UTP + Ammonia <=> ADP + Orthophosphate + CTP (R00571, EC 6.3.4.2). Catalysed by CTP synthase: I308_102361 (91989218). Alternatively: ATP + UTP + L-Glutamine + H2O <=> ADP + Orthophosphate + CTP + L-Glutamate (R00573, EC 6.3.4.2). Catalysed by CTP synthase: I308_102361.
Step 4: CTP <=> CDP. ATP + CDP <=> ADP + CTP (R00570, EC 2.7.4.6). Catalysed by nucleoside-diphosphate kinase: I308_100844, I308_103256.

## Reaction sequence 4
Step 1: ADP => dADP. dADP + Thioredoxin disulfide + H2O <=> Thioredoxin + ADP (R02017, EC 1.17.4.1). Catalysed by ribonucleoside-diphosphate reductase subunit M1: I308_103191; ribonucleoside-diphosphate reductase subunit M2: I308_105151, I308_105259.
Step 2: dADP => dATP. ATP + dADP <=> ADP + dATP (R01137, EC 2.7.4.6). Catalysed by nucleoside-diphosphate kinase: I308_100844, I308_103256.
Step 3: New starting compound: GDP => dGDP. dGDP + Thioredoxin disulfide + H2O <=> GDP + Thioredoxin (R02019, EC 1.17.4.1). Catalysed by ribonucleoside-diphosphate reductase subunit M1: I308_103191; ribonucleoside-diphosphate reductase subunit M2: I308_105151, I308_105259.
Step 4: dGDP => dGTP. ATP + dGDP <=> ADP + dGTP (R01857, EC 2.7.4.6). Catalysed by nucleoside-diphosphate kinase: I308_100844, I308_103256.
Step 5: New starting compound: CDP => dCDP. dCDP + Thioredoxin disulfide + H2O <=> Thioredoxin + CDP (R02024, EC 1.17.4.1). Catalysed by ribonucleoside-diphosphate reductase subunit M1: I308_103191; ribonucleoside-diphosphate reductase subunit M2: I308_105151, I308_105259.
Step 6: dCDP <=> dCTP. ATP + dCDP <=> ADP + dCTP (R02326, EC 2.7.4.6). Catalysed by nucleoside-diphosphate kinase: I308_100844, I308_103256.
Step 7: New starting compound: UDP => dUDP. Reaction R02018 (I308_103191, I308_105151, I308_105259), as in step 1 of reaction sequence 2.
Step 8: dUDP <=> dUTP. Reaction R02331 (I308_100844, I308_103256), as in step 2 of reaction sequence 2.

## Further reactions
* 5,6-Dihydrouracil <=> 3-Ureidopropionate. 5,6-Dihydrouracil + H2O <=> 3-Ureidopropionate (R02269, EC 3.5.2.2). Catalysed by dihydropyrimidinase: I308_103868 (91990724).
* (R)-5,6-Dihydrothymine <=> (R)-3-Ureidoisobutyrate. (R)-5,6-Dihydrothymine + H2O <=> (R)-3-Ureidoisobutyrate (R03055, EC 3.5.2.2). Catalysed by dihydropyrimidinase: I308_103868.
* 3-Oxopropanoate => 3-Hydroxypropanoate. 3-Hydroxypropanoate + NADP+ <=> 3-Oxopropanoate + NADPH + H+ (R09289, EC 1.1.1.-). Catalysed by 3-hydroxy acid dehydrogenase / malonic semialdehyde reductase: I308_102233 (91989091), I308_102414 (91989271).
* Uracil => UMP. UMP + Diphosphate <=> Uracil + 5-Phospho-alpha-D-ribose 1-diphosphate (R00966, EC 2.4.2.9). Catalysed by uracil phosphoribosyltransferase: I308_103308 (91990164), I308_103317 (91990173).
* UMP => Uridine. UMP + H2O <=> Uridine + Orthophosphate (R00963, EC 3.1.3.5). Catalysed by 5'-nucleotidase: I308_103609 (91990465).
* Uridine => UMP. ATP + Uridine <=> ADP + UMP (R00964, EC 2.7.1.48). Catalysed by uridine kinase: I308_104276 (91991132).
* Uracil <=> Pseudouridine 5'-phosphate. Uracil + D-Ribose 5-phosphate <=> Pseudouridine 5'-phosphate + H2O (R01055, EC 4.2.1.70). Catalysed by pseudouridylate synthase / pseudouridine kinase: I308_105935 (91992790).
* Uridine => UMP. UTP + Uridine <=> UDP + UMP (R00967). Catalysed by uridine kinase: I308_104276.
* Uridine => UMP. GTP + Uridine <=> GDP + UMP (R00968, EC 2.7.1.48). Catalysed by uridine kinase: I308_104276.
* Uridine => UMP. ITP + Uridine <=> IDP + UMP (R00970). Catalysed by uridine kinase: I308_104276.
* Uridine => UMP. dGTP + Uridine <=> dGDP + UMP (R01880). Catalysed by uridine kinase: I308_104276.
* Uridine => UMP. dTTP + Uridine <=> dTDP + UMP (R02097). Catalysed by uridine kinase: I308_104276.
* Uridine => UMP. dCTP + Uridine <=> dCDP + UMP (R02327). Catalysed by uridine kinase: I308_104276.
* Uridine => UMP. dUTP + Uridine <=> dUDP + UMP (R02332). Catalysed by uridine kinase: I308_104276.
* dUMP => dUDP. ATP + dUMP <=> ADP + dUDP (R02098, EC 2.7.4.9). Catalysed by dTMP kinase: I308_102146.
* dUMP => Deoxyuridine. dUMP + H2O <=> Deoxyuridine + Orthophosphate (R02102, EC 3.1.3.5, 3.1.3.89). Catalysed by 5'-nucleotidase: I308_103609; 5'-deoxynucleotidase: I308_100674 (91987532).
* dTMP => Thymidine. dTMP + H2O <=> Thymidine + Orthophosphate (R01569, EC 3.1.3.5, 3.1.3.89). Catalysed by 5'-nucleotidase: I308_103609; 5'-deoxynucleotidase: I308_100674.
* Cytosine => Uracil. Cytosine + H2O <=> Uracil + Ammonia (R00974, EC 3.5.4.1). Catalysed by cytosine/creatinine deaminase: I308_101122 (91987980).
* Cytidine => CMP. ATP + Cytidine <=> ADP + CMP (R00513, EC 2.7.1.48). Catalysed by uridine kinase: I308_104276.
* CMP => Cytidine. CMP + H2O <=> Cytidine + Orthophosphate (R00511, EC 3.1.3.5). Catalysed by 5'-nucleotidase: I308_103609.
* Cytidine => CMP. UTP + Cytidine <=> UDP + CMP (R00516). Catalysed by uridine kinase: I308_104276.
* CMP <=> CDP. ATP + CMP <=> ADP + CDP (R00512, EC 2.7.4.14). Catalysed by UMP-CMP kinase: I308_103966.
* dCMP => dUMP. dCMP + H2O <=> dUMP + Ammonia (R01663, EC 3.5.4.12). Catalysed by dCMP deaminase: I308_106809 (91993662).
* dCMP => Deoxycytidine. dCMP + H2O <=> Deoxycytidine + Orthophosphate (R01664, EC 3.1.3.5, 3.1.3.89). Catalysed by 5'-nucleotidase: I308_103609; 5'-deoxynucleotidase: I308_100674.
* dCMP <=> dCDP. ATP + dCMP <=> ADP + dCDP (R01665, EC 2.7.4.14). Catalysed by UMP-CMP kinase: I308_103966.
* 2'-Deoxy-5-hydroxymethylcytidine-5'-diphosphate => 2'-Deoxy-5-hydroxymethylcytidine-5'-triphosphate. 2'-Deoxy-5-hydroxymethylcytidine-5'-diphosphate + ATP <=> 2'-Deoxy-5-hydroxymethylcytidine-5'-triphosphate + ADP (R00139, EC 2.7.4.6). Catalysed by nucleoside-diphosphate kinase: I308_100844, I308_103256.
* Deoxycytidine => Deoxyuridine. Deoxycytidine + H2O <=> Deoxyuridine + Ammonia (R02485, EC 3.5.4.5). Catalysed by cytidine deaminase: I308_102181 (91989039).
* Cytidine => CMP. GTP + Cytidine <=> GDP + CMP (R00517, EC 2.7.1.48). Catalysed by uridine kinase: I308_104276.
* Cytidine => CMP. dATP + Cytidine <=> dADP + CMP (R01548). Catalysed by uridine kinase: I308_104276.
* Cytidine => Uridine. Cytidine + H2O <=> Uridine + Ammonia (R01878, EC 3.5.4.5). Catalysed by cytidine deaminase: I308_102181.
* Cytidine => CMP. dGTP + Cytidine <=> dGDP + CMP (R02091). Catalysed by uridine kinase: I308_104276.
* Cytidine => CMP. dCTP + Cytidine <=> dCDP + CMP (R02371). Catalysed by uridine kinase: I308_104276.
* Cytidine => CMP. dUTP + Cytidine <=> dUDP + CMP (R02372). Catalysed by uridine kinase: I308_104276.
* 5-Methylcytosine => Thymine. 5-Methylcytosine + H2O <=> Thymine + Ammonia (R01411, EC 3.5.4.1). Catalysed by cytosine/creatinine deaminase: I308_101122.
* Pseudouridine => Pseudouridine 5'-phosphate. ATP + Pseudouridine <=> ADP + Pseudouridine 5'-phosphate (R03315, EC 2.7.1.83). Catalysed by pseudouridylate synthase / pseudouridine kinase: I308_105935.

This pathway is Pyrimidine metabolism - Cryptococcus tetragattii.
KEGG pathway cteg00240
Class: Metabolism > Nucleotide metabolism

## Modules complete in this genome
* De novo pyrimidine biosynthesis, glutamine (+ PRPP) => UMP (M00051)
* Pyrimidine ribonucleotide biosynthesis, UMP => UDP/UTP,CDP/CTP (M00052)
* Deoxyribonucleotide biosynthesis, ADP/GDP/CDP/UDP => dATP/dGTP/dCTP/dUTP (M00053)
* Pyrimidine deoxyribonucleotide biosynthesis, UDP => dTTP (M00938)
